Isopentenyl diphosphate biosynthesis via DXP pathway in Kitasatospora xanthocidica

Class: Isoprenoid biosynthesis. Proteins placed by automatic annotation (unreviewed entries).

Sub-pathway: isopentenyl diphosphate from 1-deoxy-D-xylulose 5-phosphate
Step 1 of 6: 1-deoxy-D-xylulose-5-phosphate reductoisomerase (EC 1.1.1.267). Genes: dxr (DR950_19595, A0A372ZWC6)
  2-C-methyl-D-erythritol 4-phosphate + NADP(+) = 1-deoxy-D-xylulose 5-phosphate + NADPH + H(+) [RHEA:13717]
Step 2 of 6: 2-C-methyl-D-erythritol 4-phosphate cytidylyltransferase (EC 2.7.7.60). Genes: ispD (DR950_23270, A0A372ZY64)
  2-C-methyl-D-erythritol 4-phosphate + CTP + H(+) = 4-CDP-2-C-methyl-D-erythritol + diphosphate [RHEA:13429]
Step 3 of 6: 4-(cytidine 5'-diphospho)-2-C-methyl-D-erythritol kinase (EC 2.7.1.148). Genes: ispE (DR950_27945, A0A372ZYX4)
  4-CDP-2-C-methyl-D-erythritol + ATP = 4-CDP-2-C-methyl-D-erythritol 2-phosphate + ADP + H(+) [RHEA:18437]
Step 4 of 6: 2-C-methyl-D-erythritol 2,4-cyclodiphosphate synthase (EC 4.6.1.12). Genes: ispF (DR950_23265, A0A372ZWW2)
  4-CDP-2-C-methyl-D-erythritol 2-phosphate = 2-C-methyl-D-erythritol 2,4-cyclic diphosphate + CMP [RHEA:23864]
Step 5 of 6: (E)-4-hydroxy-3-methylbut-2-enyl-diphosphate synthase (flavodoxin) (EC 1.17.7.3). Genes: ispG (DR950_19585, A0A372ZUW8)
  (2E)-4-hydroxy-3-methylbut-2-enyl diphosphate + oxidized [flavodoxin] + H2O + 2 H(+) = 2-C-methyl-D-erythritol 2,4-cyclic diphosphate + reduced [flavodoxin] [RHEA:43604]
Step 6 of 6: 4-hydroxy-3-methylbut-2-enyl diphosphate reductase (EC 1.17.7.4). Genes: ispH (DR950_28540, A0A373A0T2)
  dimethylallyl diphosphate + 2 oxidized [2Fe-2S]-[ferredoxin] + H2O = (2E)-4-hydroxy-3-methylbut-2-enyl diphosphate + 2 reduced [2Fe-2S]-[ferredoxin] + 2 H(+) [RHEA:24825]
  isopentenyl diphosphate + 2 oxidized [2Fe-2S]-[ferredoxin] + H2O = (2E)-4-hydroxy-3-methylbut-2-enyl diphosphate + 2 reduced [2Fe-2S]-[ferredoxin] + 2 H(+) [RHEA:24488]
